# Methane metabolism - Leptotrichia wadei
KEGG pathway lwd00680
Organism: Leptotrichia wadei (Prokaryotes > Bacteria > Fusobacteriota > Leptotrichia)
Genes are placed on KEGG's reference pathway by orthology. The organism may not use every step.
Only part of this genome's gene assignments is listed here.
Class: Metabolism > Energy metabolism

[Formaldehyde assimilation, ribulose monophosphate pathway (module M00345, partly present)]
Step 1: D-Ribulose 5-phosphate + Formaldehyde => D-arabino-Hex-3-ulose 6-phosphate. Reaction R05338.
Step 2: D-arabino-Hex-3-ulose 6-phosphate => D-Fructose 6-phosphate. Reaction R05339.
Step 3: D-Fructose 6-phosphate => D-Fructose 1,6-bisphosphate. ATP + D-Fructose 6-phosphate <=> ADP + D-Fructose 1,6-bisphosphate (R00756, EC 2.7.1.11). Catalysed by 6-phosphofructokinase 1: JCM16777_0766.
Step 4: D-Fructose 1,6-bisphosphate <=> D-Glyceraldehyde 3-phosphate. D-Fructose 1,6-bisphosphate <=> Glycerone phosphate + D-Glyceraldehyde 3-phosphate (R01068, EC 4.1.2.13). Catalysed by fructose-bisphosphate aldolase, class I: fda (JCM16777_1686); fructose-bisphosphate aldolase, class II: JCM16777_1873.

[Further reactions]
- Glycine => L-Serine. 5,10-Methylenetetrahydrofolate + Glycine + H2O <=> Tetrahydrofolate + L-Serine (R00945, EC 2.1.2.1). Catalysed by glycine hydroxymethyltransferase: glyA (JCM16777_1168).
- 2-Phospho-D-glycerate <=> Phosphoenolpyruvate. 2-Phospho-D-glycerate <=> Phosphoenolpyruvate + H2O (R00658, EC 4.2.1.11). Catalysed by enolase 1/2/3: eno (JCM16777_0253).
- Phosphoenolpyruvate => Oxaloacetate. Orthophosphate + Oxaloacetate <=> H2O + Phosphoenolpyruvate + CO2 (R00345, EC 4.1.1.31). Catalysed by phosphoenolpyruvate carboxylase: ppc (JCM16777_1768).
- Acetate <=> Acetyl phosphate. ATP + Acetate <=> ADP + Acetyl phosphate (R00315, EC 2.7.2.1). Catalysed by acetate kinase: JCM16777_0182.
- Acetyl phosphate <=> Acetyl-CoA. Acetyl-CoA + Orthophosphate <=> CoA + Acetyl phosphate (R00230, EC 2.3.1.8). Catalysed by phosphate acetyltransferase: JCM16777_0181.
- 3-Phospho-D-glycerate => 3-Phosphonooxypyruvate. 3-Phospho-D-glycerate + NAD+ <=> 3-Phosphonooxypyruvate + NADH + H+ (R01513, EC 1.1.1.95). Catalysed by D-3-phosphoglycerate dehydrogenase / 2-oxoglutarate reductase: serA (JCM16777_1325).
- L-Serine => 5,10-Methylenetetrahydromethanopterin. L-Serine + 5,6,7,8-Tetrahydromethanopterin <=> 5,10-Methylenetetrahydromethanopterin + Glycine + H2O (R09099, EC 2.1.2.1). Catalysed by glycine hydroxymethyltransferase: glyA.
- 2-Phospho-D-glycerate <=> 3-Phospho-D-glycerate (R01518, EC 5.4.2.11, 5.4.2.12). Catalysed by 2,3-bisphosphoglycerate-dependent phosphoglycerate mutase: JCM16777_0354; 2,3-bisphosphoglycerate-independent phosphoglycerate mutase: gpmI (JCM16777_1595).
